phosphatidylethanolamine biosynthesis II

Organism: Brachypodium distachyon
Source: BrachypodiumCyc table of 20230103 (computationally predicted pathway/genome database)

Reactions in order:
1. H+ + L-serine => ethanolamine + CO2 (EC 4.1.1; RXN-5641)
   no enzyme is linked to this step in the database
2. ethanolamine + ATP => H+ + O-phosphoethanolamine + ADP (EC 2.7.1.82; ETHANOLAMINE-KINASE-RXN)
   enzyme: ethanolamine kinase, encoded by Bradi2g05250, Bradi2g18690, Bradi2g48260, Bradi4g31158
3. H+ + O-phosphoethanolamine + CTP => CDP-ethanolamine + diphosphate (EC 2.7.7.14; 2.7.7.14-RXN)
   enzyme: ethanolamine-phosphate cytidylyltransferase, encoded by Bradi1g48850, Bradi2g55180, Bradi3g18290, Bradi4g26020, Bradi4g44130
4. a 1,2-diacyl-sn-glycerol + CDP-ethanolamine => a phosphatidylethanolamine + CMP + H+ (EC 2.7.8.1; ETHANOLAMINEPHOSPHOTRANSFERASE-RXN)
   enzyme: 1,2-diacyl-sn-glycerol ethanolaminephosphotransferase, encoded by Bradi1g46440, Bradi3g01810

Genes (11): Bradi2g05250, Bradi2g18690, Bradi2g48260, Bradi4g31158, Bradi1g48850, Bradi2g55180, Bradi3g18290, Bradi4g26020, Bradi4g44130, Bradi1g46440, Bradi3g01810

Identifier: PWY4FS-6
Synonyms: Kennedy pathway
Pathway class: Phosphatidylethanolamine Biosynthesis
Evidence in the reference record: computational

Summary (from the reference record of this pathway):
Phospholipids are the major structural components of biological membranes in plants, animals, and yeasts. In plants, phospholipids predominate extra-chloroplast membranes including the plasma membrane, mitochondria membrane, endoplasmic reticulum, and microsomal membrane, with phosphatidylcholine and phosphatidylethanolamine being the major constituents. Phospholipids are mostly synthesized in the endoplasmic reticulum membrane. Once synthesized, they are transported to other phospholipid containing membranes. There are at least three different pathways contribute to phosphatidylethanolamine biosynthesis, the decarboxylation pathway (phosphatidylserine and phosphatidylethanolamine biosynthesis I), the phosphoethanolamine transfer pathway (depicted here), and the base (head group) exchange reaction (a phosphatidylethanolamine + L-serine <=> a phosphatidylserine + ethanolamine). The phosphoethanolamine transfer pathway (this one) is believed to be the major pathway in phosphatidylserine biosynthesis.
